Organism: Panicum hallii
Source: MapMan bin assignment (PLAZA 5.0)

Class-I glucosidase I (1):
Pahal.5G039900

Alpha-1,4-fucosyltransferase (1):
Pahal.3G044600

Class-II glucosidase II heterodimer (2):
Pahal.5G411400, Pahal.9G552500

Class-I alpha-mannosidase I (2):
Pahal.7G283100, Pahal.6G080600

Class-II alpha-mannosidase II (1):
Pahal.4G273100

Transferase (1):
Pahal.1G235700

Subgroup 7 (1):
Pahal.1G433300

Beta-1,2-xylosyltransferase (1):
Pahal.6G257200

Alpha-1,3-fucosyltransferase (1):
Pahal.6G234900

Beta-1,3-galactosyltransferase (2):
Pahal.1G279900, Pahal.4G265100

MapMan bin: Protein modification > glycosylation > N-linked glycosylation > complex N-glycan maturation
Identifier: 18.1.1.6
Parent bin: Protein modification > glycosylation > N-linked glycosylation
Child terms with annotated genes: Protein modification > glycosylation > N-linked glycosylation > complex N-glycan maturation > class-I glucosidase I (1); Protein modification > glycosylation > N-linked glycosylation > complex N-glycan maturation > alpha-1,4-fucosyltransferase (1); Protein modification > glycosylation > N-linked glycosylation > complex N-glycan maturation > class-II glucosidase II heterodimer (2); Protein modification > glycosylation > N-linked glycosylation > complex N-glycan maturation > class-I alpha-mannosidase I (2); Protein modification > glycosylation > N-linked glycosylation > complex N-glycan maturation > class-II alpha-mannosidase II (1); Protein modification > glycosylation > N-linked glycosylation > complex N-glycan maturation > N-acetylglucosamine transferase (GnT-I) (1); Protein modification > glycosylation > N-linked glycosylation > complex N-glycan maturation > N-acetylglucosaminyltransferase (GnT-II) (1); Protein modification > glycosylation > N-linked glycosylation > complex N-glycan maturation > beta-1,2-xylosyltransferase (1); Protein modification > glycosylation > N-linked glycosylation > complex N-glycan maturation > alpha-1,3-fucosyltransferase (1); Protein modification > glycosylation > N-linked glycosylation > complex N-glycan maturation > beta-1,3-galactosyltransferase (2)
